Phosphatidylglycerol biosynthesis in Fusarium phyllophilum

Class: Phospholipid metabolism. Proteins placed by automatic annotation (unreviewed entries).

Sub-pathway: phosphatidylglycerol from CDP-diacylglycerol
Step 1 of 2: CDP-diacylglycerol--glycerol-3-phosphate 1-phosphatidyltransferase (EC 2.7.8.5). Genes: FPHYL_5587 (A0A8H5JWE4)
  a CDP-1,2-diacyl-sn-glycerol + sn-glycerol 3-phosphate = a 1,2-diacyl-sn-glycero-3-phospho-(1'-sn-glycero-3'-phosphate) + CMP + H(+) [RHEA:12593]
